Malonyl-CoA biosynthesis in Alysiella filiformis DSM 16848

Class: Lipid metabolism. Proteins placed by automatic annotation (unreviewed entries).

Sub-pathway: malonyl-CoA from acetyl-CoA
Step 1 of 1: biotin carboxylase (EC 6.3.4.14). Genes: SAMN02746062_00503 (A0A286E5E2)
  N(6)-biotinyl-L-lysyl-[protein] + hydrogencarbonate + ATP = N(6)-carboxybiotinyl-L-lysyl-[protein] + ADP + phosphate + H(+) [RHEA:13501]
Step 1 of 1: acetyl-CoA carboxytransferase (EC 2.1.3.15). Genes: accD (SAMN02746062_01293, A0A286ECC0), accA (SAMN02746062_01754, A0A286EFA7)
  N(6)-carboxybiotinyl-L-lysyl-[protein] + acetyl-CoA = N(6)-biotinyl-L-lysyl-[protein] + malonyl-CoA [RHEA:54728]
